oxalate degradation VI

Organism: Prunus persica
Source: PpersicaCyc enzyme list, placed on PMN pathways by enzyme name (computationally predicted pathway/genome database)

Reaction steps:
1. coenzyme A + oxalate + ATP => oxalyl-CoA + diphosphate + AMP (EC 6.2.1.8; OXALATE--COA-LIGASE-RXN)
   enzyme: oxalate--CoA ligase, encoded by Prupe.5G097700
2. H+ + oxalyl-CoA => CO2 + formyl-CoA (EC 4.1.1.8; OXALYL-COA-DECARBOXYLASE-RXN)
   enzyme: oxalyl-CoA decarboxylase, encoded by Prupe.3G150000
3. H2O + formyl-CoA => H+ + formate + coenzyme A (EC 3.1.2.10; FORMYL-COA-HYDROLASE-RXN)
   no enzyme is linked to this step in the database
4. formate + NAD+ => CO2 + NADH (EC 1.17.1.9; 1.2.1.2-RXN)
   enzyme: formate dehydrogenase, encoded by Prupe.3G284000

Genes (3): Prupe.5G097700, Prupe.3G150000, Prupe.3G284000

Identifier: PWY-7985
Pathway class: Oxalate Degradation
Evidence in the reference record: computational

Summary (from the reference record of this pathway):
Oxalate is the most oxidized two-carbon compound. It is made in high concentrations by some plants and fungi and can reach high micromolar concentrations in soil. Oxalate is toxic to mammals but is metabolized by many bacteria and plants by various pathways. In high concentrations, it causes death in humans and animals because of its corrosive effects, while smaller amounts can cause various pathological disorders, including hyperoxaluria, calcium oxalate stones, pyridoxine deficiency, and even renal failure. In oxalate-accumulating plants, calcium oxalate crystal accumulation occurs in specialized idioblast cells. The crystals are thought to deter herbivore feeding [PMID 16514014] and may also serve a role in regulating free calcium levels [PMID 15862089]. EC 6.2.1.8, oxalate—CoA ligase, the key enzyme in this pathway, was originally reported from extracts of seeds from peas [PMID 13705596, 16655888] and eventually also from lupin, pumpkin and wheat germ [PMID 4288975]. The AAE3 gene that encodes the enzyme in Arabidopsis thaliana was discovered many years later. Assays with several carboxylic and fatty acids yielded very low activity, indicating that the enzyme is highly specific for oxalate. Two mutant strains were shown to have three-fold higher levels of oxalate compared with the wild type and to have reduced and delayed germination, indicating that the enzyme is required in Arabidopsis for oxalate degradation [PMID 22447686]. Studies of the orthologous enzyme from yeast suggested that the enzyme catalyzes the first step in an oxalate degradation pathway. Since no other oxalate degrading enzymes such as EC 4.1.1.2, oxalate decarboxylase, or EC 1.2.3.4, oxalate oxidase, have been found in yeast, the AAE3-dependent pathway of oxalate degradation may be the sole pathway of degrading oxalate to CO2 in yeast [PMID 24291261].
